Purine nucleoside salvage in Candidatus Cloacimonas acidaminivorans str. Evry

Class: Purine metabolism. Proteins placed by automatic annotation (unreviewed entries).

Other members. Genes: CLOAM0405 (B0VG85)
